7-cyano-7-deazaguanine biosynthesis in Flavobacterium piscinae

Class: Purine metabolism. Proteins placed by automatic annotation (unreviewed entries).

Member: 6-carboxytetrahydropterin synthase (EC 4.1.2.50). Genes: EQG68_06030 (A0A4Q1KSG8), EQG68_04355 (A0A4Q1KTI1), EQG68_03330 (A0A4Q1KUZ5)
  7,8-dihydroneopterin 3'-triphosphate + H2O = 6-carboxy-5,6,7,8-tetrahydropterin + triphosphate + acetaldehyde + 2 H(+) [RHEA:27966]
Member: 7-carboxy-7-deazaguanine synthase (EC 4.3.99.3). Genes: queE (EQG68_01570, A0A4Q1KYY1)
  6-carboxy-5,6,7,8-tetrahydropterin + H(+) = 7-carboxy-7-carbaguanine + NH4(+) [RHEA:27974]
